Vesicle trafficking > post-Golgi trafficking > target membrane fusion > membrane fusion complexes > Qc-type SNARE components > SYP7-group component
Quercus lobata, MapMan bin assignment (PLAZA 5.0)

Identifier: 22.3.5.1.4.3
Parent bin: Vesicle trafficking > post-Golgi trafficking > target membrane fusion > membrane fusion complexes > Qc-type SNARE components

Genes assigned to this bin (2):
- QL04p054154
- QL07p044780
